Pathway: Phenylalanine metabolism - Flavisolibacter ginsenosidimutans
KEGG pathway fgg00360
Organism: Flavisolibacter ginsenosidimutans (Prokaryotes > Bacteria > Bacteroidota > Flavisolibacter)
Projected from a reference pathway through KEGG orthologs, so not all of it need apply to this organism.
Class: Metabolism > Amino acid metabolism

Phenylacetate degradation, phenylaxetate => acetyl-CoA/succinyl-CoA (module M00878, partly present):
Step 1: Phenylacetic acid => Phenylacetyl-CoA. Reaction R02539. No gene is listed for this step.
Step 2: Phenylacetyl-CoA => 2-(1,2-Epoxy-1,2-dihydrophenyl)acetyl-CoA. Phenylacetyl-CoA + Oxygen + NADPH + H+ <=> 2-(1,2-Epoxy-1,2-dihydrophenyl)acetyl-CoA + H2O + NADP+ (R09838, EC 1.14.13.149). Catalysed by ring-1,2-phenylacetyl-CoA epoxidase subunit PaaA: paaA (FSB75_17800); ring-1,2-phenylacetyl-CoA epoxidase subunit PaaB: FSB75_17805; ring-1,2-phenylacetyl-CoA epoxidase subunit PaaC: paaC (FSB75_17810); ring-1,2-phenylacetyl-CoA epoxidase subunit PaaD: paaJ (FSB75_17225); ring-1,2-phenylacetyl-CoA epoxidase subunit PaaE: paaK (FSB75_17790), FSB75_19025.
Step 3: 2-(1,2-Epoxy-1,2-dihydrophenyl)acetyl-CoA <=> 2-Oxepin-2(3H)-ylideneacetyl-CoA (R09837, EC 5.3.3.18). Catalysed by 2-(1,2-epoxy-1,2-dihydrophenyl)acetyl-CoA isomerase: FSB75_17220.
Step 4: 2-Oxepin-2(3H)-ylideneacetyl-CoA => 3-Oxo-5,6-dehydrosuberyl-CoA semialdehyde. 2-Oxepin-2(3H)-ylideneacetyl-CoA + H2O <=> 3-Oxo-5,6-dehydrosuberyl-CoA semialdehyde (R09836, EC 3.3.2.12). Catalysed by oxepin-CoA hydrolase / 3-oxo-5,6-dehydrosuberyl-CoA semialdehyde dehydrogenase: paaZ (FSB75_17235).
Step 5: 3-Oxo-5,6-dehydrosuberyl-CoA semialdehyde => 3-Oxo-5,6-dehydrosuberyl-CoA. 3-Oxo-5,6-dehydrosuberyl-CoA semialdehyde + NADP+ + H2O <=> 3-Oxo-5,6-dehydrosuberyl-CoA + NADPH + H+ (R09820, EC 1.2.1.91). Catalysed by oxepin-CoA hydrolase / 3-oxo-5,6-dehydrosuberyl-CoA semialdehyde dehydrogenase: paaZ.
Step 6: 3-Oxo-5,6-dehydrosuberyl-CoA => 5-Carboxy-2-pentenoyl-CoA. 3-Oxo-5,6-dehydrosuberyl-CoA + CoA <=> 5-Carboxy-2-pentenoyl-CoA + Acetyl-CoA (R09839, EC 2.3.1.223). Catalysed by 2-(1,2-epoxy-1,2-dihydrophenyl)acetyl-CoA isomerase: FSB75_17220.
Step 7: 5-Carboxy-2-pentenoyl-CoA => (3S)-3-Hydroxyadipyl-CoA. Reaction R06942. No gene is listed for this step.
Step 8: (3S)-3-Hydroxyadipyl-CoA => 3-Oxoadipyl-CoA. (3S)-3-Hydroxyadipyl-CoA + NAD+ <=> 3-Oxoadipyl-CoA + NADH + H+ (R06941, EC 1.1.1.157). Catalysed by 3-hydroxybutyryl-CoA dehydrogenase: FSB75_00305, FSB75_00315, FSB75_16505, FSB75_18600, FSB75_20785.
Step 9: 3-Oxoadipyl-CoA => Succinyl-CoA. Reaction R00829. No gene is listed for this step.

Further reactions:
  2-Hydroxy-6-ketononatrienedioate => 2-Hydroxy-2,4-pentadienoate. 2-Hydroxy-6-ketononatrienedioate + H2O <=> 2-Hydroxy-2,4-pentadienoate + Fumarate (R06789, EC 3.7.1.14). Catalysed by 2-hydroxy-6-oxonona-2,4-dienedioate hydrolase: FSB75_14115.
  2-Hydroxy-6-oxonona-2,4-diene-1,9-dioate => Succinate + 2-Hydroxy-2,4-pentadienoate. 2-Hydroxy-2,4-pentadienoate + Succinate <=> 2-Hydroxy-6-oxonona-2,4-diene-1,9-dioate + H2O (R02603, EC 3.7.1.14). Catalysed by 2-hydroxy-6-oxonona-2,4-dienedioate hydrolase: FSB75_14115.
  Phenylacetyl-CoA => Phenylacetic acid. Phenylacetyl-CoA + H2O <=> Phenylacetic acid + CoA (R09840, EC 3.1.2.-). Catalysed by acyl-CoA thioesterase: paaI (FSB75_17215).
  Phenylpyruvate <=> L-Phenylalanine. L-Phenylalanine + 2-Oxoglutarate <=> Phenylpyruvate + L-Glutamate (R00694, EC 2.6.1.1, 2.6.1.9). Catalysed by aspartate aminotransferase: FSB75_04380, FSB75_09335, FSB75_15525; histidinol-phosphate aminotransferase: hisC (FSB75_08590).
  Phenylpyruvate => 2-Hydroxyphenylacetate. Phenylpyruvate + Oxygen <=> 2-Hydroxyphenylacetate + CO2 (R01372, EC 1.13.11.27). Catalysed by 4-hydroxyphenylpyruvate dioxygenase: hppD (FSB75_01140).
  L-Phenylalanine => Phenethylamine. L-Phenylalanine <=> Phenethylamine + CO2 (R00699, EC 4.1.1.28). Catalysed by aromatic-L-amino-acid/L-tryptophan decarboxylase: FSB75_01000.
